Organism: Capsella rubella
Source: PlantRegMap
Method: promoter scan with the factor's binding motif, no further support

Genes with the motif in their promoter (1513):
Carubv10011920m.g Carubv10005633m.g Carubv10006031m.g Carubv10006410m.g Carubv10024721m.g Carubv10017364m.g Carubv10020461m.g Carubv10014225m.g Carubv10018904m.g Carubv10009750m.g Carubv10023451m.g Carubv10014890m.g Carubv10018892m.g Carubv10002072m.g Carubv10012592m.g Carubv10020692m.g Carubv10002589m.g Carubv10015976m.g Carubv10015068m.g Carubv10009424m.g Carubv10001214m.g Carubv10010661m.g Carubv10000508m.g Carubv10016554m.g Carubv10022482m.g
Carubv10001829m.g Carubv10024591m.g Carubv10001409m.g Carubv10010998m.g Carubv10025100m.g Carubv10000237m.g Carubv10008668m.g Carubv10023925m.g Carubv10012708m.g Carubv10015937m.g Carubv10020726m.g Carubv10021268m.g Carubv10000401m.g Carubv10016687m.g Carubv10012103m.g Carubv10022775m.g Carubv10014702m.g Carubv10014145m.g Carubv10021945m.g Carubv10026262m.g Carubv10027055m.g Carubv10027565m.g Carubv10015628m.g Carubv10016163m.g Carubv10011694m.g
Carubv10024569m.g Carubv10019862m.g Carubv10012954m.g Carubv10009317m.g Carubv10022224m.g Carubv10004479m.g Carubv10016310m.g Carubv10001335m.g Carubv10019286m.g Carubv10023206m.g Carubv10017897m.g Carubv10021635m.g Carubv10012397m.g Carubv10019419m.g Carubv10012136m.g Carubv10006819m.g Carubv10002940m.g Carubv10024222m.g Carubv10002551m.g Carubv10024861m.g Carubv10009699m.g Carubv10021480m.g Carubv10001676m.g Carubv10012541m.g Carubv10019235m.g
Carubv10020683m.g Carubv10028307m.g Carubv10011454m.g Carubv10012285m.g Carubv10007295m.g Carubv10020707m.g Carubv10004482m.g Carubv10010706m.g Carubv10003629m.g Carubv10001644m.g Carubv10025964m.g Carubv10005191m.g Carubv10011460m.g Carubv10002429m.g Carubv10007496m.g Carubv10018264m.g Carubv10006147m.g Carubv10006678m.g Carubv10015033m.g Carubv10008673m.g Carubv10018094m.g Carubv10003463m.g Carubv10001794m.g Carubv10007855m.g Carubv10021856m.g
Carubv10011149m.g Carubv10000754m.g Carubv10023565m.g Carubv10023142m.g Carubv10025435m.g Carubv10009507m.g Carubv10011598m.g Carubv10017715m.g Carubv10006736m.g Carubv10009348m.g Carubv10023650m.g Carubv10012715m.g Carubv10001076m.g Carubv10017463m.g Carubv10028462m.g Carubv10001419m.g Carubv10020982m.g Carubv10008255m.g Carubv10023069m.g Carubv10006433m.g Carubv10008122m.g Carubv10025384m.g Carubv10011987m.g Carubv10020608m.g Carubv10011950m.g
Carubv10007408m.g Carubv10005125m.g Carubv10018477m.g Carubv10009825m.g Carubv10009724m.g Carubv10021355m.g Carubv10022295m.g Carubv10003064m.g Carubv10012370m.g Carubv10007189m.g Carubv10005808m.g Carubv10022407m.g Carubv10011333m.g Carubv10012351m.g Carubv10009323m.g Carubv10018031m.g Carubv10008144m.g Carubv10027590m.g Carubv10002621m.g Carubv10007188m.g Carubv10005552m.g Carubv10003813m.g Carubv10012355m.g Carubv10008942m.g Carubv10013675m.g
Carubv10005242m.g Carubv10007239m.g Carubv10004191m.g Carubv10011797m.g Carubv10019191m.g Carubv10016747m.g Carubv10016750m.g Carubv10000217m.g Carubv10019547m.g Carubv10011558m.g Carubv10020185m.g Carubv10012284m.g Carubv10007241m.g Carubv10003422m.g Carubv10016955m.g Carubv10007586m.g Carubv10025324m.g Carubv10003270m.g Carubv10008606m.g Carubv10019360m.g Carubv10013169m.g Carubv10025381m.g Carubv10014203m.g Carubv10023342m.g Carubv10023428m.g
Carubv10017938m.g Carubv10015833m.g Carubv10022537m.g Carubv10026226m.g Carubv10026635m.g Carubv10004825m.g Carubv10008229m.g Carubv10020234m.g Carubv10014257m.g Carubv10011049m.g Carubv10019861m.g Carubv10006691m.g Carubv10011398m.g Carubv10022956m.g Carubv10018784m.g Carubv10000269m.g Carubv10001492m.g Carubv10018305m.g Carubv10002297m.g Carubv10006523m.g Carubv10000281m.g Carubv10021209m.g Carubv10018820m.g Carubv10018928m.g Carubv10000556m.g
Carubv10019215m.g Carubv10018987m.g Carubv10019452m.g Carubv10015111m.g Carubv10012147m.g Carubv10019696m.g Carubv10021404m.g Carubv10017494m.g Carubv10021622m.g Carubv10024581m.g Carubv10002775m.g Carubv10007857m.g Carubv10021782m.g Carubv10020219m.g Carubv10005937m.g Carubv10027214m.g Carubv10021273m.g Carubv10008074m.g Carubv10027653m.g Carubv10025669m.g Carubv10013524m.g Carubv10008608m.g Carubv10000814m.g Carubv10004600m.g Carubv10018317m.g
Carubv10016190m.g Carubv10021533m.g Carubv10002098m.g Carubv10021367m.g Carubv10026962m.g Carubv10028186m.g Carubv10026924m.g Carubv10021208m.g Carubv10006809m.g Carubv10009527m.g Carubv10011913m.g Carubv10000979m.g Carubv10024110m.g Carubv10007801m.g Carubv10027047m.g Carubv10012383m.g Carubv10007296m.g Carubv10003150m.g Carubv10008981m.g Carubv10028391m.g Carubv10004613m.g Carubv10012101m.g Carubv10011828m.g Carubv10018849m.g Carubv10009753m.g
Carubv10026137m.g Carubv10015377m.g Carubv10028321m.g Carubv10005610m.g Carubv10003798m.g Carubv10022457m.g Carubv10025113m.g Carubv10005734m.g Carubv10014974m.g Carubv10015293m.g Carubv10010465m.g Carubv10015440m.g Carubv10026913m.g Carubv10003193m.g Carubv10023398m.g Carubv10020081m.g Carubv10018686m.g Carubv10015120m.g Carubv10004480m.g Carubv10008986m.g Carubv10016339m.g Carubv10023713m.g Carubv10014490m.g Carubv10015092m.g Carubv10008543m.g
Carubv10007048m.g Carubv10024464m.g Carubv10018956m.g Carubv10024466m.g Carubv10024378m.g Carubv10003696m.g Carubv10003882m.g Carubv10007416m.g Carubv10019046m.g Carubv10023134m.g Carubv10023462m.g Carubv10028384m.g Carubv10018794m.g Carubv10001861m.g Carubv10018017m.g Carubv10005744m.g Carubv10018098m.g Carubv10027509m.g Carubv10016429m.g Carubv10008626m.g Carubv10010989m.g Carubv10010937m.g Carubv10027196m.g Carubv10022155m.g Carubv10018498m.g
Carubv10008885m.g Carubv10026133m.g Carubv10019063m.g Carubv10019796m.g Carubv10010586m.g Carubv10009192m.g Carubv10002632m.g Carubv10003537m.g Carubv10020220m.g Carubv10003433m.g Carubv10007530m.g Carubv10028236m.g Carubv10011676m.g Carubv10028563m.g Carubv10022077m.g Carubv10001168m.g Carubv10000957m.g Carubv10025061m.g Carubv10019581m.g Carubv10001893m.g Carubv10015214m.g Carubv10012593m.g Carubv10012918m.g Carubv10001432m.g Carubv10009044m.g
Carubv10017683m.g Carubv10002363m.g Carubv10013264m.g Carubv10027031m.g Carubv10008803m.g Carubv10012126m.g Carubv10008321m.g Carubv10004146m.g Carubv10003592m.g Carubv10003668m.g Carubv10013361m.g Carubv10023785m.g Carubv10025143m.g Carubv10028229m.g Carubv10019110m.g Carubv10021642m.g Carubv10010391m.g Carubv10022037m.g Carubv10006019m.g Carubv10012871m.g Carubv10004492m.g Carubv10012865m.g Carubv10018373m.g Carubv10018237m.g Carubv10021680m.g
Carubv10005244m.g Carubv10012778m.g Carubv10000893m.g Carubv10021365m.g Carubv10027774m.g Carubv10009900m.g Carubv10015786m.g Carubv10010619m.g Carubv10028340m.g Carubv10020443m.g Carubv10020755m.g Carubv10025309m.g Carubv10021592m.g Carubv10012779m.g Carubv10009006m.g Carubv10007362m.g Carubv10012217m.g Carubv10005768m.g Carubv10023513m.g Carubv10012955m.g Carubv10008126m.g Carubv10014609m.g Carubv10005788m.g Carubv10025760m.g Carubv10012457m.g
Carubv10011546m.g Carubv10010626m.g Carubv10000350m.g Carubv10027627m.g Carubv10026661m.g Carubv10028341m.g Carubv10019819m.g Carubv10022637m.g Carubv10021683m.g Carubv10012446m.g Carubv10013578m.g Carubv10015209m.g Carubv10021354m.g Carubv10000715m.g Carubv10018020m.g Carubv10015420m.g Carubv10014523m.g Carubv10005860m.g Carubv10003704m.g Carubv10001001m.g Carubv10011912m.g Carubv10004255m.g Carubv10016397m.g Carubv10019979m.g Carubv10017085m.g
Carubv10022536m.g Carubv10017457m.g Carubv10019472m.g Carubv10014557m.g Carubv10011924m.g Carubv10017250m.g Carubv10013499m.g Carubv10017219m.g Carubv10016859m.g Carubv10010058m.g Carubv10015350m.g Carubv10023129m.g Carubv10017267m.g Carubv10009385m.g Carubv10016825m.g Carubv10005812m.g Carubv10021798m.g Carubv10023390m.g Carubv10002575m.g Carubv10006622m.g Carubv10000998m.g Carubv10026936m.g Carubv10025920m.g Carubv10015688m.g Carubv10027475m.g
Carubv10003493m.g Carubv10025703m.g Carubv10006725m.g Carubv10009443m.g Carubv10025132m.g Carubv10003614m.g Carubv10022682m.g Carubv10015152m.g Carubv10003768m.g Carubv10001731m.g Carubv10006425m.g Carubv10028594m.g Carubv10011937m.g Carubv10015547m.g Carubv10013152m.g Carubv10009505m.g Carubv10021518m.g Carubv10006481m.g Carubv10027278m.g Carubv10016396m.g Carubv10028547m.g Carubv10005295m.g Carubv10012576m.g Carubv10021873m.g Carubv10004754m.g
Carubv10019206m.g Carubv10015357m.g Carubv10027386m.g Carubv10011464m.g Carubv10005467m.g Carubv10002930m.g Carubv10021190m.g Carubv10015804m.g Carubv10012261m.g Carubv10011301m.g Carubv10023218m.g Carubv10013521m.g Carubv10016788m.g Carubv10018656m.g Carubv10028254m.g Carubv10015691m.g Carubv10026172m.g Carubv10022302m.g Carubv10018654m.g Carubv10022959m.g Carubv10025196m.g Carubv10024952m.g Carubv10017332m.g Carubv10006790m.g Carubv10023400m.g
Carubv10024206m.g Carubv10022666m.g Carubv10028513m.g Carubv10006053m.g Carubv10024959m.g Carubv10020709m.g Carubv10021003m.g Carubv10016612m.g Carubv10022242m.g Carubv10005968m.g Carubv10023665m.g Carubv10013867m.g Carubv10005188m.g Carubv10015039m.g Carubv10007119m.g Carubv10008167m.g Carubv10005619m.g Carubv10004156m.g Carubv10003301m.g Carubv10007198m.g Carubv10011879m.g Carubv10010353m.g Carubv10025265m.g Carubv10027378m.g Carubv10001245m.g
Carubv10020135m.g Carubv10022530m.g Carubv10022443m.g Carubv10016707m.g Carubv10009429m.g Carubv10027324m.g Carubv10028616m.g Carubv10022795m.g Carubv10004898m.g Carubv10000116m.g Carubv10007039m.g Carubv10021392m.g Carubv10025979m.g Carubv10019372m.g Carubv10022810m.g Carubv10010662m.g Carubv10012511m.g Carubv10016214m.g Carubv10026111m.g Carubv10015334m.g Carubv10003234m.g Carubv10022578m.g Carubv10019890m.g Carubv10010042m.g Carubv10012208m.g
Carubv10001425m.g Carubv10024531m.g Carubv10018087m.g Carubv10023780m.g Carubv10027978m.g Carubv10009411m.g Carubv10027136m.g Carubv10022029m.g Carubv10018296m.g Carubv10007244m.g Carubv10005791m.g Carubv10005748m.g Carubv10005258m.g Carubv10012726m.g Carubv10015604m.g Carubv10010408m.g Carubv10021332m.g Carubv10020860m.g Carubv10014675m.g Carubv10022493m.g Carubv10019690m.g Carubv10000934m.g Carubv10006506m.g Carubv10018458m.g Carubv10003509m.g
Carubv10027922m.g Carubv10023982m.g Carubv10027997m.g Carubv10010413m.g Carubv10017649m.g Carubv10018566m.g Carubv10009911m.g Carubv10014620m.g Carubv10017408m.g Carubv10008334m.g Carubv10004025m.g Carubv10025136m.g Carubv10012023m.g Carubv10019368m.g Carubv10021590m.g Carubv10020973m.g Carubv10007907m.g Carubv10002598m.g Carubv10023137m.g Carubv10026572m.g Carubv10006832m.g Carubv10023837m.g Carubv10017609m.g Carubv10011358m.g Carubv10000122m.g
Carubv10020469m.g Carubv10008889m.g Carubv10025768m.g Carubv10005176m.g Carubv10011743m.g Carubv10015023m.g Carubv10004168m.g Carubv10027364m.g Carubv10018407m.g Carubv10016466m.g Carubv10023871m.g Carubv10009053m.g Carubv10014235m.g Carubv10021519m.g Carubv10013190m.g Carubv10019573m.g Carubv10003137m.g Carubv10025656m.g Carubv10016169m.g Carubv10008925m.g Carubv10016558m.g Carubv10003682m.g Carubv10005672m.g Carubv10014682m.g Carubv10001978m.g
Carubv10026970m.g Carubv10004327m.g Carubv10007297m.g Carubv10003332m.g Carubv10024413m.g Carubv10014738m.g Carubv10009619m.g Carubv10004023m.g Carubv10002543m.g Carubv10010978m.g Carubv10020425m.g Carubv10003392m.g Carubv10004937m.g Carubv10027821m.g Carubv10026169m.g Carubv10012624m.g Carubv10000215m.g Carubv10007062m.g Carubv10010854m.g Carubv10020996m.g Carubv10025393m.g Carubv10006653m.g Carubv10008645m.g Carubv10002343m.g Carubv10009015m.g
Carubv10022554m.g Carubv10006302m.g Carubv10004705m.g Carubv10007592m.g Carubv10005311m.g Carubv10024530m.g Carubv10006959m.g Carubv10010997m.g Carubv10013338m.g Carubv10011579m.g Carubv10016819m.g Carubv10025652m.g Carubv10016346m.g Carubv10017327m.g Carubv10007372m.g Carubv10010703m.g Carubv10012119m.g Carubv10004577m.g Carubv10013877m.g Carubv10012159m.g Carubv10003257m.g Carubv10006566m.g Carubv10013959m.g Carubv10011898m.g Carubv10011737m.g
Carubv10006531m.g Carubv10017716m.g Carubv10002618m.g Carubv10010501m.g Carubv10016430m.g Carubv10009736m.g Carubv10003606m.g Carubv10020846m.g Carubv10014378m.g Carubv10004248m.g Carubv10009816m.g Carubv10008971m.g Carubv10026113m.g Carubv10012099m.g Carubv10024924m.g Carubv10008567m.g Carubv10019020m.g Carubv10008264m.g Carubv10004017m.g Carubv10007927m.g Carubv10010493m.g Carubv10012544m.g Carubv10024486m.g Carubv10009047m.g Carubv10028332m.g
Carubv10007829m.g Carubv10022273m.g Carubv10002994m.g Carubv10019169m.g Carubv10012500m.g Carubv10027798m.g Carubv10019589m.g Carubv10011261m.g Carubv10011504m.g Carubv10001230m.g Carubv10003259m.g Carubv10022427m.g Carubv10013823m.g Carubv10003335m.g Carubv10026481m.g Carubv10018129m.g Carubv10023692m.g Carubv10019324m.g Carubv10027174m.g Carubv10023687m.g Carubv10021156m.g Carubv10016166m.g Carubv10018806m.g Carubv10020415m.g Carubv10024606m.g
Carubv10020477m.g Carubv10018702m.g Carubv10023956m.g Carubv10006001m.g Carubv10014198m.g Carubv10007980m.g Carubv10027360m.g Carubv10024470m.g Carubv10025873m.g Carubv10016325m.g Carubv10014429m.g Carubv10012595m.g Carubv10003519m.g Carubv10004459m.g Carubv10002390m.g Carubv10006440m.g Carubv10028280m.g Carubv10003628m.g Carubv10024473m.g Carubv10003115m.g Carubv10001657m.g Carubv10001547m.g Carubv10025596m.g Carubv10028133m.g Carubv10012122m.g
Carubv10002213m.g Carubv10014561m.g Carubv10010837m.g Carubv10020877m.g Carubv10003650m.g Carubv10011283m.g Carubv10022171m.g Carubv10012707m.g Carubv10015346m.g Carubv10021580m.g Carubv10015044m.g Carubv10022471m.g Carubv10009046m.g Carubv10016984m.g Carubv10025757m.g Carubv10006862m.g Carubv10016276m.g Carubv10025477m.g Carubv10011132m.g Carubv10003604m.g Carubv10001476m.g Carubv10025400m.g Carubv10010592m.g Carubv10025263m.g Carubv10023511m.g
Carubv10009803m.g Carubv10018551m.g Carubv10021451m.g Carubv10019567m.g Carubv10008099m.g Carubv10028664m.g Carubv10023135m.g Carubv10000713m.g Carubv10007973m.g Carubv10012427m.g Carubv10024704m.g Carubv10019459m.g Carubv10025694m.g Carubv10028314m.g Carubv10002816m.g Carubv10018289m.g Carubv10003003m.g Carubv10002982m.g Carubv10009157m.g Carubv10021300m.g Carubv10010175m.g Carubv10027636m.g Carubv10002709m.g Carubv10006195m.g Carubv10001579m.g
Carubv10012187m.g Carubv10019872m.g Carubv10020132m.g Carubv10015570m.g Carubv10015718m.g Carubv10024504m.g Carubv10018573m.g Carubv10010216m.g Carubv10010844m.g Carubv10016344m.g Carubv10017226m.g Carubv10002020m.g Carubv10016908m.g Carubv10023406m.g Carubv10027011m.g Carubv10014756m.g Carubv10008840m.g Carubv10006012m.g Carubv10024612m.g Carubv10015396m.g Carubv10015676m.g Carubv10017579m.g Carubv10011563m.g Carubv10010078m.g Carubv10028132m.g
Carubv10002565m.g Carubv10022519m.g Carubv10007511m.g Carubv10016049m.g Carubv10005515m.g Carubv10001823m.g Carubv10024383m.g Carubv10003675m.g Carubv10002765m.g Carubv10010489m.g Carubv10028441m.g Carubv10015711m.g Carubv10007184m.g Carubv10024100m.g Carubv10013778m.g Carubv10007176m.g Carubv10023002m.g Carubv10009584m.g Carubv10007850m.g Carubv10008939m.g Carubv10024798m.g Carubv10014656m.g Carubv10006698m.g Carubv10007838m.g Carubv10023870m.g
Carubv10028471m.g Carubv10025626m.g Carubv10005483m.g Carubv10012731m.g Carubv10001749m.g Carubv10028027m.g Carubv10025482m.g Carubv10013333m.g Carubv10014328m.g Carubv10004881m.g Carubv10025190m.g Carubv10018890m.g Carubv10015737m.g Carubv10007784m.g Carubv10001940m.g Carubv10018388m.g Carubv10000791m.g Carubv10026587m.g Carubv10004987m.g Carubv10007334m.g Carubv10025032m.g Carubv10006304m.g Carubv10019093m.g Carubv10022267m.g Carubv10013451m.g
Carubv10003353m.g Carubv10000135m.g Carubv10008553m.g Carubv10018526m.g Carubv10024949m.g Carubv10026919m.g Carubv10001931m.g Carubv10028303m.g Carubv10012693m.g Carubv10016179m.g Carubv10023647m.g Carubv10021800m.g Carubv10028034m.g Carubv10008630m.g Carubv10004381m.g Carubv10024725m.g Carubv10024545m.g Carubv10015292m.g Carubv10000851m.g Carubv10002564m.g Carubv10009754m.g Carubv10015403m.g Carubv10022088m.g Carubv10021297m.g Carubv10012073m.g
Carubv10015595m.g Carubv10001377m.g Carubv10014065m.g Carubv10010507m.g Carubv10003484m.g Carubv10028252m.g Carubv10025691m.g Carubv10003311m.g Carubv10023217m.g Carubv10013203m.g Carubv10003960m.g Carubv10010377m.g Carubv10008730m.g Carubv10016148m.g Carubv10003441m.g Carubv10022991m.g Carubv10028628m.g Carubv10013805m.g Carubv10007331m.g Carubv10007015m.g Carubv10011179m.g Carubv10017170m.g Carubv10002203m.g Carubv10025467m.g Carubv10005606m.g
Carubv10002479m.g Carubv10025254m.g Carubv10027339m.g Carubv10026159m.g Carubv10003535m.g Carubv10006965m.g Carubv10018315m.g Carubv10018206m.g Carubv10022706m.g Carubv10014688m.g Carubv10003721m.g Carubv10000824m.g Carubv10014635m.g Carubv10010799m.g Carubv10006318m.g Carubv10006961m.g Carubv10007266m.g Carubv10015460m.g Carubv10000168m.g Carubv10000748m.g Carubv10007727m.g Carubv10006728m.g Carubv10006200m.g Carubv10018030m.g Carubv10005774m.g
Carubv10023695m.g Carubv10020750m.g Carubv10010355m.g Carubv10018711m.g Carubv10020009m.g Carubv10003232m.g Carubv10017977m.g Carubv10010383m.g Carubv10022699m.g Carubv10027163m.g Carubv10014510m.g Carubv10021270m.g Carubv10011519m.g Carubv10023215m.g Carubv10025491m.g Carubv10005549m.g Carubv10015819m.g Carubv10013880m.g Carubv10019185m.g Carubv10003457m.g Carubv10016350m.g Carubv10019542m.g Carubv10022360m.g Carubv10018555m.g Carubv10021169m.g
Carubv10019705m.g Carubv10007098m.g Carubv10025701m.g Carubv10003073m.g Carubv10015735m.g Carubv10002763m.g Carubv10022993m.g Carubv10013865m.g Carubv10015392m.g Carubv10012863m.g Carubv10017976m.g Carubv10022544m.g Carubv10027469m.g Carubv10022174m.g Carubv10009675m.g Carubv10021399m.g Carubv10011032m.g Carubv10009421m.g Carubv10027706m.g Carubv10012438m.g Carubv10026071m.g Carubv10002453m.g Carubv10023832m.g Carubv10002403m.g Carubv10007961m.g
Carubv10013161m.g Carubv10024445m.g Carubv10016634m.g Carubv10024746m.g Carubv10025926m.g Carubv10021950m.g Carubv10024780m.g Carubv10011024m.g Carubv10006687m.g Carubv10017378m.g Carubv10008398m.g Carubv10028624m.g Carubv10028298m.g Carubv10028597m.g Carubv10012014m.g Carubv10027599m.g Carubv10003001m.g Carubv10019006m.g Carubv10016808m.g Carubv10026215m.g Carubv10013977m.g Carubv10008575m.g Carubv10003030m.g Carubv10009851m.g Carubv10000468m.g
Carubv10003895m.g Carubv10017391m.g Carubv10021851m.g Carubv10001898m.g Carubv10018180m.g Carubv10007446m.g Carubv10007921m.g Carubv10002441m.g Carubv10026297m.g Carubv10011292m.g Carubv10020182m.g Carubv10016517m.g Carubv10013117m.g Carubv10018883m.g Carubv10010685m.g Carubv10007104m.g Carubv10018299m.g Carubv10015645m.g Carubv10015825m.g Carubv10022194m.g Carubv10009090m.g Carubv10016086m.g Carubv10025110m.g Carubv10005945m.g Carubv10017549m.g
Carubv10021804m.g Carubv10003219m.g Carubv10021033m.g Carubv10017753m.g Carubv10006913m.g Carubv10014670m.g Carubv10008773m.g Carubv10018425m.g Carubv10001894m.g Carubv10024499m.g Carubv10012692m.g Carubv10018993m.g Carubv10005714m.g Carubv10027733m.g Carubv10021802m.g Carubv10028699m.g Carubv10012676m.g Carubv10000628m.g Carubv10006984m.g Carubv10007096m.g Carubv10026312m.g Carubv10000573m.g Carubv10003745m.g Carubv10002434m.g Carubv10015852m.g
Carubv10021546m.g Carubv10013834m.g Carubv10005805m.g Carubv10023125m.g Carubv10017983m.g Carubv10025090m.g Carubv10016304m.g Carubv10004260m.g Carubv10023867m.g Carubv10024774m.g Carubv10003384m.g Carubv10008284m.g Carubv10004491m.g Carubv10010757m.g Carubv10015448m.g Carubv10010151m.g Carubv10025418m.g Carubv10025218m.g Carubv10013861m.g Carubv10002335m.g Carubv10022856m.g Carubv10027312m.g Carubv10026624m.g Carubv10025411m.g Carubv10011733m.g
Carubv10007254m.g Carubv10003549m.g Carubv10022334m.g Carubv10007033m.g Carubv10024500m.g Carubv10001255m.g Carubv10022816m.g Carubv10003199m.g Carubv10022108m.g Carubv10027915m.g Carubv10016342m.g Carubv10000294m.g Carubv10013878m.g Carubv10024904m.g Carubv10005759m.g Carubv10026056m.g Carubv10009258m.g Carubv10005799m.g Carubv10020374m.g Carubv10028285m.g Carubv10009793m.g Carubv10007476m.g Carubv10027553m.g Carubv10026785m.g Carubv10008623m.g
Carubv10019465m.g Carubv10028253m.g Carubv10022227m.g Carubv10022571m.g Carubv10014647m.g Carubv10027200m.g Carubv10015894m.g Carubv10015798m.g Carubv10023970m.g Carubv10011890m.g Carubv10000693m.g Carubv10020375m.g Carubv10017752m.g Carubv10016033m.g Carubv10015378m.g Carubv10025208m.g Carubv10022268m.g Carubv10027072m.g Carubv10020665m.g Carubv10002887m.g Carubv10010944m.g Carubv10025981m.g Carubv10024122m.g Carubv10013471m.g Carubv10014463m.g
Carubv10019383m.g Carubv10021608m.g Carubv10021402m.g Carubv10028503m.g Carubv10005697m.g Carubv10009313m.g Carubv10026986m.g Carubv10019079m.g Carubv10024589m.g Carubv10019354m.g Carubv10019270m.g Carubv10000869m.g Carubv10022156m.g Carubv10004464m.g Carubv10022466m.g Carubv10028055m.g Carubv10018434m.g Carubv10017008m.g Carubv10020756m.g Carubv10017668m.g Carubv10007579m.g Carubv10025969m.g Carubv10016620m.g Carubv10012491m.g Carubv10024353m.g
Carubv10002499m.g Carubv10017769m.g Carubv10007705m.g Carubv10021678m.g Carubv10010431m.g Carubv10013718m.g Carubv10026034m.g Carubv10006371m.g Carubv10018320m.g Carubv10015436m.g Carubv10027442m.g Carubv10022070m.g Carubv10005841m.g Carubv10011865m.g Carubv10010584m.g Carubv10022440m.g Carubv10020871m.g Carubv10007872m.g Carubv10004336m.g Carubv10018717m.g Carubv10001307m.g Carubv10007173m.g Carubv10005200m.g Carubv10002433m.g Carubv10015085m.g
Carubv10003307m.g Carubv10007351m.g Carubv10019405m.g Carubv10002489m.g Carubv10011180m.g Carubv10002720m.g Carubv10012716m.g Carubv10007678m.g Carubv10015526m.g Carubv10014254m.g Carubv10002898m.g Carubv10018874m.g Carubv10022933m.g Carubv10004082m.g Carubv10002126m.g Carubv10006830m.g Carubv10003289m.g Carubv10008127m.g Carubv10022345m.g Carubv10028310m.g Carubv10012360m.g Carubv10023888m.g Carubv10002051m.g Carubv10015564m.g Carubv10025632m.g
Carubv10012789m.g Carubv10015430m.g Carubv10027742m.g Carubv10002312m.g Carubv10011371m.g Carubv10020430m.g Carubv10014783m.g Carubv10016357m.g Carubv10007912m.g Carubv10006922m.g Carubv10024683m.g Carubv10028465m.g Carubv10010378m.g Carubv10024826m.g Carubv10020110m.g Carubv10005898m.g Carubv10019885m.g Carubv10024769m.g Carubv10011273m.g Carubv10018681m.g Carubv10020569m.g Carubv10003683m.g Carubv10002214m.g Carubv10020816m.g Carubv10025255m.g
Carubv10021726m.g Carubv10027348m.g Carubv10023974m.g Carubv10018761m.g Carubv10019544m.g Carubv10012879m.g Carubv10008663m.g Carubv10019356m.g Carubv10019187m.g Carubv10016109m.g Carubv10028111m.g Carubv10010664m.g Carubv10003000m.g Carubv10002557m.g Carubv10021217m.g Carubv10016837m.g Carubv10014994m.g Carubv10010970m.g Carubv10021307m.g Carubv10022008m.g Carubv10022533m.g Carubv10002985m.g Carubv10022371m.g Carubv10022326m.g Carubv10012166m.g
Carubv10025302m.g Carubv10021194m.g Carubv10007160m.g Carubv10002247m.g Carubv10016088m.g Carubv10026601m.g Carubv10021944m.g Carubv10018344m.g Carubv10024352m.g Carubv10001131m.g Carubv10003102m.g Carubv10004780m.g Carubv10015672m.g Carubv10025836m.g Carubv10021600m.g Carubv10008682m.g Carubv10005679m.g Carubv10001993m.g Carubv10018522m.g Carubv10016537m.g Carubv10026590m.g Carubv10022142m.g Carubv10024178m.g Carubv10021735m.g Carubv10028373m.g
Carubv10013258m.g Carubv10018008m.g Carubv10018255m.g Carubv10027652m.g Carubv10012727m.g Carubv10024604m.g Carubv10026220m.g Carubv10002980m.g Carubv10008360m.g Carubv10010871m.g Carubv10015770m.g Carubv10013840m.g Carubv10011826m.g Carubv10007082m.g Carubv10002645m.g Carubv10019597m.g Carubv10024678m.g Carubv10012455m.g Carubv10002414m.g Carubv10018485m.g Carubv10004293m.g Carubv10025158m.g Carubv10021386m.g Carubv10005912m.g Carubv10014648m.g
Carubv10013272m.g Carubv10026929m.g Carubv10008742m.g Carubv10009647m.g Carubv10005703m.g Carubv10010570m.g Carubv10012804m.g Carubv10021302m.g Carubv10003791m.g Carubv10007706m.g Carubv10027847m.g Carubv10010993m.g Carubv10004662m.g Carubv10007183m.g Carubv10026879m.g Carubv10005074m.g Carubv10027385m.g Carubv10007177m.g Carubv10004329m.g Carubv10027587m.g Carubv10006902m.g Carubv10020593m.g Carubv10026195m.g Carubv10021245m.g Carubv10013687m.g
Carubv10012497m.g Carubv10011107m.g Carubv10026678m.g Carubv10025834m.g Carubv10004509m.g Carubv10025184m.g Carubv10028061m.g Carubv10007562m.g Carubv10000169m.g Carubv10020767m.g Carubv10005119m.g Carubv10011955m.g Carubv10002867m.g Carubv10000409m.g Carubv10015134m.g Carubv10007815m.g Carubv10022680m.g Carubv10017216m.g Carubv10013242m.g Carubv10023230m.g Carubv10027492m.g Carubv10013114m.g Carubv10005035m.g Carubv10002831m.g Carubv10019067m.g
Carubv10012538m.g Carubv10025231m.g Carubv10015461m.g Carubv10014551m.g Carubv10002013m.g Carubv10011155m.g Carubv10009430m.g Carubv10003832m.g Carubv10012974m.g Carubv10025563m.g Carubv10000002m.g Carubv10018774m.g Carubv10027066m.g Carubv10022343m.g Carubv10008484m.g Carubv10024042m.g Carubv10009644m.g Carubv10021128m.g Carubv10000149m.g Carubv10026991m.g Carubv10013149m.g Carubv10025135m.g Carubv10003827m.g Carubv10005103m.g Carubv10018123m.g
Carubv10025880m.g Carubv10014583m.g Carubv10005212m.g Carubv10007000m.g Carubv10006615m.g Carubv10022748m.g Carubv10026928m.g Carubv10027985m.g Carubv10001412m.g Carubv10018692m.g Carubv10008854m.g Carubv10007450m.g Carubv10011201m.g Carubv10011815m.g Carubv10025227m.g Carubv10012989m.g Carubv10019005m.g Carubv10002411m.g Carubv10003976m.g Carubv10008744m.g Carubv10015656m.g Carubv10002521m.g Carubv10028175m.g Carubv10002518m.g Carubv10025957m.g
Carubv10007019m.g Carubv10023664m.g Carubv10022480m.g Carubv10007066m.g Carubv10002707m.g Carubv10015865m.g Carubv10011711m.g Carubv10003529m.g Carubv10016200m.g Carubv10009522m.g Carubv10019968m.g Carubv10028050m.g Carubv10012512m.g Carubv10016003m.g Carubv10006075m.g Carubv10008535m.g Carubv10004361m.g Carubv10006816m.g Carubv10004284m.g Carubv10020155m.g Carubv10025490m.g Carubv10019315m.g Carubv10010941m.g Carubv10018679m.g Carubv10024125m.g
Carubv10005658m.g Carubv10005725m.g Carubv10015866m.g Carubv10002331m.g Carubv10025593m.g Carubv10026613m.g Carubv10024628m.g Carubv10019406m.g Carubv10001497m.g Carubv10013473m.g Carubv10006717m.g Carubv10007321m.g Carubv10027562m.g Carubv10014586m.g Carubv10009490m.g Carubv10021030m.g Carubv10007938m.g Carubv10011397m.g Carubv10001403m.g Carubv10010171m.g Carubv10021852m.g Carubv10006802m.g Carubv10015669m.g Carubv10001665m.g Carubv10007963m.g
Carubv10022050m.g Carubv10017945m.g Carubv10017448m.g Carubv10005359m.g Carubv10003437m.g Carubv10012750m.g Carubv10017704m.g Carubv10021990m.g Carubv10019054m.g Carubv10026534m.g Carubv10019350m.g Carubv10016869m.g Carubv10025065m.g Carubv10022673m.g Carubv10015230m.g Carubv10024693m.g Carubv10004320m.g Carubv10019919m.g Carubv10009460m.g Carubv10021495m.g Carubv10007561m.g Carubv10019614m.g Carubv10018751m.g Carubv10010157m.g Carubv10007595m.g
Carubv10009930m.g Carubv10006448m.g Carubv10015003m.g Carubv10024469m.g Carubv10018916m.g Carubv10015561m.g Carubv10006967m.g Carubv10016415m.g Carubv10012420m.g Carubv10025499m.g Carubv10006827m.g Carubv10000070m.g Carubv10007876m.g Carubv10015917m.g Carubv10004035m.g Carubv10027417m.g Carubv10019647m.g Carubv10006731m.g Carubv10000074m.g Carubv10025462m.g Carubv10000329m.g Carubv10020408m.g Carubv10026756m.g Carubv10002857m.g Carubv10001175m.g
Carubv10023005m.g Carubv10017586m.g Carubv10027850m.g Carubv10009018m.g Carubv10028491m.g Carubv10022488m.g Carubv10018355m.g Carubv10011081m.g Carubv10007603m.g Carubv10017903m.g Carubv10021466m.g Carubv10010867m.g Carubv10003830m.g

Regulon: Carubv10028472m.g targets
